Protein modification > phosphorylation > CMGC protein kinase superfamily > CK-II protein kinase heterodimer > catalytic subunit alpha
Chara braunii, MapMan bin assignment (PLAZA 5.0)

Identifier: 18.4.3.9.1
Parent bin: Protein modification > phosphorylation > CMGC protein kinase superfamily > CK-II protein kinase heterodimer

Genes assigned to this bin (1):
- CBR_g29313
